Pathway: Valine, leucine and isoleucine biosynthesis - Tessaracoccus aquimaris
KEGG pathway tes00290
Organism: Tessaracoccus aquimaris (Prokaryotes > Bacteria > Actinomycetota > Tessaracoccus)
Derived from the reference map by orthology, which does not show that the pathway is active here.
Class: Metabolism > Amino acid metabolism

Leucine biosynthesis, 2-oxoisovalerate => 2-oxoisocaproate (module M00432, complete in this genome):
1) 3-Methyl-2-oxobutanoic acid + Acetyl-CoA => alpha-Isopropylmalate. alpha-Isopropylmalate + CoA <=> Acetyl-CoA + 3-Methyl-2-oxobutanoic acid + H2O (R01213, EC 2.3.3.13). Catalysed by 2-isopropylmalate synthase: BW730_03310, BW730_04525.
2) alpha-Isopropylmalate <=> (2R,3S)-3-Isopropylmalate. alpha-Isopropylmalate <=> 2-Isopropylmaleate + H2O (R03968, EC 4.2.1.33). Catalysed by 3-isopropylmalate/(R)-2-methylmalate dehydratase large subunit: BW730_03345; 3-isopropylmalate/(R)-2-methylmalate dehydratase small subunit: BW730_03350. Then: (2R,3S)-3-Isopropylmalate <=> 2-Isopropylmaleate + H2O (R04001, EC 4.2.1.33). Catalysed by 3-isopropylmalate/(R)-2-methylmalate dehydratase large subunit: BW730_03345; 3-isopropylmalate/(R)-2-methylmalate dehydratase small subunit: BW730_03350.
3) (2R,3S)-3-Isopropylmalate => 4-Methyl-2-oxopentanoate. (2R,3S)-3-Isopropylmalate + NAD+ <=> (2S)-2-Isopropyl-3-oxosuccinate + NADH + H+ (R04426, EC 1.1.1.85). Catalysed by 3-isopropylmalate dehydrogenase: BW730_03305. Then: 4-Methyl-2-oxopentanoate + CO2 <=> (2S)-2-Isopropyl-3-oxosuccinate (R01652). Non-enzymatic.

Valine/isoleucine biosynthesis, pyruvate => valine / 2-oxobutanoate => isoleucine (module M00019, partly present):
1) Pyruvate => (S)-2-Acetolactate. (S)-2-Acetolactate + CO2 <=> 2 Pyruvate (R00226, EC 2.2.1.6). Catalysed by acetolactate synthase I/II/III large subunit: BW730_03240; acetolactate synthase I/III small subunit: BW730_03245.
2) (S)-2-Acetolactate <=> 3-Hydroxy-3-methyl-2-oxobutanoic acid. Reaction R05071. No gene is listed for this step.
3) 3-Hydroxy-3-methyl-2-oxobutanoic acid <=> (R)-2,3-Dihydroxy-3-methylbutanoate. Reaction R04440. No gene is listed for this step.
4) (R)-2,3-Dihydroxy-3-methylbutanoate => 3-Methyl-2-oxobutanoic acid. (R)-2,3-Dihydroxy-3-methylbutanoate <=> 3-Methyl-2-oxobutanoic acid + H2O (R04441, EC 4.2.1.9). Catalysed by dihydroxy-acid dehydratase: BW730_07290.
5) 3-Methyl-2-oxobutanoic acid => L-Valine. L-Valine + 2-Oxoglutarate <=> 3-Methyl-2-oxobutanoic acid + L-Glutamate (R01214, EC 2.6.1.42). Catalysed by branched-chain amino acid aminotransferase: BW730_10005, BW730_12760.
6) New starting compound: 2-Oxobutanoate => (S)-2-Aceto-2-hydroxybutanoate. Pyruvate + 2-Oxobutanoate <=> (S)-2-Aceto-2-hydroxybutanoate + CO2 (R08648, EC 2.2.1.6). Catalysed by acetolactate synthase I/II/III large subunit: BW730_03240; acetolactate synthase I/III small subunit: BW730_03245.
7) (S)-2-Aceto-2-hydroxybutanoate <=> (R)-3-Hydroxy-3-methyl-2-oxopentanoate. Reaction R05069. No gene is listed for this step.
8) (R)-3-Hydroxy-3-methyl-2-oxopentanoate <=> (R)-2,3-Dihydroxy-3-methylpentanoate. Reaction R05068. No gene is listed for this step.
9) (R)-2,3-Dihydroxy-3-methylpentanoate => (S)-3-Methyl-2-oxopentanoic acid. (R)-2,3-Dihydroxy-3-methylpentanoate <=> (S)-3-Methyl-2-oxopentanoic acid + H2O (R05070, EC 4.2.1.9). Catalysed by dihydroxy-acid dehydratase: BW730_07290.
10) (S)-3-Methyl-2-oxopentanoic acid => L-Isoleucine. L-Isoleucine + 2-Oxoglutarate <=> (S)-3-Methyl-2-oxopentanoic acid + L-Glutamate (R02199, EC 2.6.1.42). Catalysed by branched-chain amino acid aminotransferase: BW730_10005, BW730_12760.

Isoleucine biosynthesis, pyruvate => 2-oxobutanoate (module M00535, partly present):
1) Pyruvate => (R)-2-Methylmalate. Reaction R07399. No gene is listed for this step.
2) (R)-2-Methylmalate => 2-Methylmaleate. (R)-2-Methylmalate <=> 2-Methylmaleate + H2O (R03896, EC 4.2.1.35). Catalysed by 3-isopropylmalate/(R)-2-methylmalate dehydratase large subunit: BW730_03345; 3-isopropylmalate/(R)-2-methylmalate dehydratase small subunit: BW730_03350.
3) 2-Methylmaleate => D-erythro-3-Methylmalate. 2-Methylmaleate + H2O <=> D-erythro-3-Methylmalate (R03898, EC 4.2.1.35). Catalysed by 3-isopropylmalate/(R)-2-methylmalate dehydratase large subunit: BW730_03345; 3-isopropylmalate/(R)-2-methylmalate dehydratase small subunit: BW730_03350.
4) D-erythro-3-Methylmalate => 2-Oxobutanoate. 2-Oxobutanoate + CO2 + NADH + H+ <=> D-erythro-3-Methylmalate + NAD+ (R00994, EC 1.1.1.85). Catalysed by 3-isopropylmalate dehydrogenase: BW730_03305.

Further reactions:
  L-Threonine => 2-Oxobutanoate. L-Threonine <=> 2-Oxobutanoate + Ammonia (R00996, EC 4.3.1.19). Catalysed by threonine dehydratase: BW730_10890.
  L-Leucine <=> 4-Methyl-2-oxopentanoate. L-Leucine + 2-Oxoglutarate <=> 4-Methyl-2-oxopentanoate + L-Glutamate (R01090, EC 2.6.1.42). Catalysed by branched-chain amino acid aminotransferase: BW730_10005, BW730_12760.

Modules complete in this genome:
  Leucine biosynthesis, 2-oxoisovalerate => 2-oxoisocaproate (M00432)
